A KEGG organism pathway
Organism: Limnochorda pilosa (Prokaryotes > Bacteria > other Bacillota > Limnochorda)
Genes are placed on KEGG's reference pathway by orthology. The organism may not use every step.

## Reactions
Phosphatidate => CDP-diacylglycerol. CTP + Phosphatidate <=> Diphosphate + CDP-diacylglycerol (R01799, EC 2.7.7.41). Catalysed by phosphatidate cytidylyltransferase: LIP_1682.
1,2-Diacyl-sn-glycerol => Phosphatidate. ATP + 1,2-Diacyl-sn-glycerol <=> ADP + Phosphatidate (R02240, EC 2.7.1.107). Catalysed by diacylglycerol kinase (ATP): LIP_2644; diacylglycerol kinase (ATP): LIP_3018.
sn-Glycero-3-phosphocholine => sn-Glycerol 3-phosphate + Choline. sn-Glycero-3-phosphocholine + H2O <=> Choline + sn-Glycerol 3-phosphate (R01030, EC 3.1.4.46). Catalysed by glycerophosphoryl diester phosphodiesterase: LIP_0171, LIP_0210, LIP_0460.
1-Acyl-sn-glycerol 3-phosphate => Phosphatidate. Phosphatidate + CoA <=> 1-Acyl-sn-glycerol 3-phosphate + Acyl-CoA (R02241, EC 2.3.1.51). Catalysed by 1-acyl-sn-glycerol-3-phosphate acyltransferase: LIP_1783.
Glycerone phosphate => sn-Glycerol 1-phosphate. sn-Glycerol 1-phosphate + NAD+ <=> Glycerone phosphate + NADH + H+ (R05679, EC 1.1.1.261). Catalysed by glycerol-1-phosphate dehydrogenase [NAD(P)+]: LIP_2112.
Glycerone phosphate => sn-Glycerol 1-phosphate. sn-Glycerol 1-phosphate + NADP+ <=> Glycerone phosphate + NADPH + H+ (R05680, EC 1.1.1.261). Catalysed by glycerol-1-phosphate dehydrogenase [NAD(P)+]: LIP_2112.
sn-Glycerol 3-phosphate <=> Glycerone phosphate. sn-Glycerol 3-phosphate + FAD <=> Glycerone phosphate + FADH2 (R00848, EC 1.1.5.3). Catalysed by glycerol-3-phosphate dehydrogenase: LIP_0567, LIP_1211.
sn-Glycerol 3-phosphate => 1-Acyl-sn-glycerol 3-phosphate. Acyl phosphate + sn-Glycerol 3-phosphate <=> 1-Acyl-sn-glycerol 3-phosphate + Orthophosphate (R12241, EC 2.3.1.275). Catalysed by acyl phosphate:glycerol-3-phosphate acyltransferase: LIP_1215.
sn-Glycero-3-phosphoethanolamine => Ethanolamine + sn-Glycerol 3-phosphate. sn-Glycero-3-phosphoethanolamine + H2O <=> Ethanolamine + sn-Glycerol 3-phosphate (R01470, EC 3.1.4.46). Catalysed by glycerophosphoryl diester phosphodiesterase: LIP_0171, LIP_0210, LIP_0460.
CDP-diacylglycerol => Phosphatidylglycerophosphate. CDP-diacylglycerol + sn-Glycerol 3-phosphate <=> CMP + Phosphatidylglycerophosphate (R01801, EC 2.7.8.5). Catalysed by CDP-diacylglycerol---glycerol-3-phosphate 3-phosphatidyltransferase: LIP_1210.
CDP-diacylglycerol + Phosphatidylglycerol => Cardiolipin. Phosphatidylglycerol + CDP-diacylglycerol <=> Cardiolipin + CMP (R02030, EC 2.7.8.41). Catalysed by cardiolipin synthase (CMP-forming): LIP_2483, LIP_3489.

This pathway is Glycerophospholipid metabolism - Limnochorda pilosa.
KEGG pathway lpil00564
Class: Metabolism > Lipid metabolism
